Tetrahydrofolate biosynthesis in Streptomyces taklimakanensis

Class: Cofactor biosynthesis. Proteins placed by automatic annotation (unreviewed entries).

Sub-pathway: 2-amino-4-hydroxy-6-hydroxymethyl-7,8-dihydropteridine diphosphate from 7,8-dihydroneopterin triphosphate
Step 3 of 4: dihydroneopterin aldolase (EC 4.1.2.25). Genes: folB (F0L17_14875, A0A6G2BDL7)
  7,8-dihydroneopterin = 6-hydroxymethyl-7,8-dihydropterin + glycolaldehyde [RHEA:10540]
Step 4 of 4: 2-amino-4-hydroxy-6-hydroxymethyldihydropteridine diphosphokinase (EC 2.7.6.3). Genes: folK (F0L17_14880, A0A6G2BDN8)
  6-hydroxymethyl-7,8-dihydropterin + ATP = (7,8-dihydropterin-6-yl)methyl diphosphate + AMP + H(+) [RHEA:11412]

Sub-pathway: 7,8-dihydrofolate from 2-amino-4-hydroxy-6-hydroxymethyl-7,8-dihydropteridine diphosphate and 4-aminobenzoate
Step 1 of 2: dihydropteroate synthase (EC 2.5.1.15). Genes: folP (F0L17_14865, A0A6G2BDK4)
  (7,8-dihydropterin-6-yl)methyl diphosphate + 4-aminobenzoate = 7,8-dihydropteroate + diphosphate [RHEA:19949]

Not placed at a step:
Other members. Genes: folP (F0L17_17380, A0A6G2BEZ4)
